Pathway: Parkinson's disease pathway
Species: Rattus rattus
Database: Rat Genome Database Pathway Ontology annotations
Description: One of the most common neurodegenerative diseases that is characterized by the loss of dopaminergic neurons in the substantia nigra and the presence of cytoplasmic inclusions called Lewy bodies in surrounding neurons. Several pathways are thought to be deregulated; for instance, imbalance of iron homeostasis is believed to contribute to the pathogenesis of the condition.
Identifier: PW:0000018
Synonyms: paralysis agitans pathway; Parkinson disease pathway
Parent terms: is a neurodegenerative pathway
Evidence codes: ISO sequence orthology

Genes annotated directly (15):
- Atp13a2 (ATPase cation transporting 13A2): ISO PMID:26223426
- Dnajc13 (DnaJ heat shock protein family (Hsp40) member C13): ISO PMID:25701813
- Dnajc6 (DnaJ heat shock protein family (Hsp40) member C6): ISO PMID:25302295
- Fbxo7 (F-box protein 7): ISO PMID:26223426
- Gba1 (glucosylceramidase beta 1): ISO PMID:25639775
- Lrrk2 (leucine rich repeat kinase 2): ISO PMID:25639775
- Maob (monoamine oxidase B): ISO PMID:9129714
- Nos1 (nitric oxide synthase 1): ISO PMID:11809160
- Nr4a2 (nuclear receptor subfamily 4 group A member 2): ISO PMID:11914402
- Park7 (Parkinsonism associated deglycase): ISO PMID:23766857
- Pink1 (PTEN induced kinase 1): ISO PMID:24735649
- Prkn (parkin RBR E3 ubiquitin protein ligase): ISO PMID:14556719
- Snca (synuclein alpha): ISO PMID:12122208; ISO PMID:25639775
- Synj1 (synaptojanin 1): ISO PMID:25302295
- Vps35 (VPS35 retromer complex component): ISO PMID:25619244
